Gut microbiome atlas model msp_0841: Valine, leucine and isoleucine degradation
Organism: unclassified Oscillibacter (metagenomic species pangenome msp_0841)
12 reactions.
The model file names no subsystems; reactions are grouped by the subsystem or pathway that their identifiers have in BiGG, VMH, KEGG or MetaCyc, so a group may be only a fragment of its pathway.

1. L-Leucine:2-oxoglutarate aminotransferase (rxn00806), EC 2.6.1.42, 2.6.1.6, 2.6.1.67
   2-Oxoglutarate + L-Leucine <-> L-Glutamate + 4MOP  (cytosol)

2. L-Valine:2-oxoglutarate aminotransferase (rxn00903), EC 2.6.1.42, 2.6.1.6
   2-Oxoglutarate + L-Valine <-> L-Glutamate + 3-Methyl-2-oxobutanoate  (cytosol)

3. L-Isoleucine:2-oxoglutarate aminotransferase (rxn01575), EC 2.6.1.42
   2-Oxoglutarate + L-Isoleucine <-> L-Glutamate + 3MOP  (cytosol)

4. rxn07434, EC 1.2.4.4
   TPP + H+ + 3MOP -> CO2 + 2-Methyl-1-hydroxybutyl-TPP  (cytosol)

5. rxn07435, EC 1.2.4.4
   Lipoamide + 2-Methyl-1-hydroxybutyl-TPP -> TPP + S-(2-Methylbutanoyl)-dihydrolipoamide-E  (cytosol)

6. rxn07430, EC 1.2.4.4
   TPP + H+ + 3-Methyl-2-oxobutanoate -> CO2 + 2-Methyl-1-hydroxypropyl-TPP  (cytosol)

7. rxn07431, EC 1.2.4.4
   Lipoamide + 2-Methyl-1-hydroxypropyl-TPP -> TPP + S-(2-Methylpropionyl)-dihydrolipoamide  (cytosol)

8. rxn07432, EC 1.2.4.4
   TPP + H+ + 4MOP -> CO2 + 3-Methyl-1-hydroxybutyl-TPP  (cytosol)

9. rxn07433, EC 1.2.4.4
   Lipoamide + 3-Methyl-1-hydroxybutyl-TPP -> TPP + S-(3-Methylbutanoyl)-dihydrolipoamide-E  (cytosol)

10. 3-Hydroxyisopentyl-CoA hydro-lyase (rxn02888), EC 4.2.1.17
   3-Hydroxyisovaleryl-CoA -> H2O + Dimethylacryloyl-CoA  (cytosol)

11. (2S,3S)-3-Hydroxy-2-methylbutanoyl-CoA hydro-liase (rxn02934), EC 4.2.1.17
   2-methyl-3-hydroxy-butyryl-CoA <-> H2O + Tiglyl-CoA  (cytosol)

12. (S)-3-Hydroxyisobutyryl-CoA hydro-lyase (rxn02949), EC 4.2.1.17
   H2O + Methacrylyl-CoA <-> (S)-3-Hydroxyisobutyryl-CoA  (cytosol)